Galactose metabolism in Podiceps cristatus

Class: Carbohydrate metabolism. Proteins placed by automatic annotation (unreviewed entries).

Member: aldose 1-epimerase (EC 5.1.3.3). Genes: N338_11687 (A0A094KMM7)
  alpha-D-glucose = beta-D-glucose [RHEA:10264]
  alpha-D-galactose = beta-D-galactose [RHEA:28675]
Member: UDP-glucose--hexose-1-phosphate uridylyltransferase (EC 2.7.7.12). Genes: N338_07661 (A0A094LNL8)
  alpha-D-galactose 1-phosphate + UDP-alpha-D-glucose = alpha-D-glucose 1-phosphate + UDP-alpha-D-galactose [RHEA:13989]
